One subsystem of EMBL GEMs Algoriphagus marincola DSM 16067, a genome-scale metabolic model of Algoriphagus marincola DSM 16067: 11 reactions and 11 genes.
The model file names no subsystems; reactions are grouped by the subsystem or pathway that their identifiers have in BiGG, VMH, KEGG or MetaCyc, so a group may be only a fragment of its pathway.

1. Allantoate amidinohydrolase  reversible, EC 3.5.3.4
   Allantoate + H2O <-> (-)-Ureidoglycolate + Urea  (cytosol)

2. Phosphoribosylpyrophosphate synthetase, EC 2.7.6.1
   ATP + Alpha-D-Ribose 5-phosphate <-> AMP + H+ + 5-Phospho-alpha-D-ribose 1-diphosphate  (cytosol)
   Genes: WP_026944900.1

3. ATP phosphoribosyltransferase, EC 2.4.2.17
   ATP + 5-Phospho-alpha-D-ribose 1-diphosphate -> Diphosphate + 1-(5-Phosphoribosyl)-ATP  (cytosol)
   Genes: WP_026945852.1

4. Phosphoribosyl-ATP pyrophosphatase, EC 3.6.1.31
   H2O + 1-(5-Phosphoribosyl)-ATP -> H+ + Diphosphate + 1-(5-Phosphoribosyl)-AMP  (cytosol)
   Genes: WP_026945853.1 or WP_035483007.1

5. Phosphoribosyl-AMP cyclohydrolase, EC 3.5.4.19
   H2O + 1-(5-Phosphoribosyl)-AMP -> 1-(5-Phosphoribosyl)-5-[(5-phosphoribosylamino)methylideneamino]imidazole-4-carboxamide  (cytosol)
   Genes: WP_026945853.1 or WP_035483007.1

6. 1-(5-phosphoribosyl)-5-[(5-phosphoribosylamino)methylideneamino)imidazole-4-carboxamide isomerase, EC 5.3.1.16
   1-(5-Phosphoribosyl)-5-[(5-phosphoribosylamino)methylideneamino]imidazole-4-carboxamide <-> 5-[(5-phospho-1-deoxyribulos-1-ylamino)methylideneamino]-1-(5-phosphoribosyl)imidazole-4-carboxamide  (cytosol)
   Genes: WP_026944837.1

7. Imidazole-glycerol-3-phosphate synthase, EC 4.1.3.-
   L-Glutamine + 5-[(5-phospho-1-deoxyribulos-1-ylamino)methylideneamino]-1-(5-phosphoribosyl)imidazole-4-carboxamide -> 5-Amino-1-(5-Phospho-D-ribosyl)imidazole-4-carboxamide + D-erythro-1-(Imidazol-4-yl)glycerol 3-phosphate + L-Glutamate + H+  (cytosol)
   Genes: WP_026944838.1 or (WP_026944836.1 and WP_026944838.1)

8. Imidazoleglycerol-phosphate dehydratase, EC 4.2.1.19
   D-erythro-1-(Imidazol-4-yl)glycerol 3-phosphate -> H2O + 3-(Imidazol-4-yl)-2-oxopropyl phosphate  (cytosol)
   Genes: WP_026945855.1

9. Histidinol-phosphate transaminase, EC 2.6.1.9
   L-Glutamate + 3-(Imidazol-4-yl)-2-oxopropyl phosphate -> 2-Oxoglutarate + L-Histidinol phosphate  (cytosol)
   Genes: WP_026945091.1 or WP_026945854.1

10. Histidinol-phosphatase, EC 3.1.3.15
   H2O + L-Histidinol phosphate -> L-Histidinol + Phosphate  (cytosol)
   Genes: WP_026945855.1 or WP_026946253.1

11. Histidinol dehydrogenase, EC 1.1.1.23
   H2O + L-Histidinol + 2 NAD+ -> 3 H+ + L-Histidine + 2 NADH  (cytosol)
   Genes: WP_026945853.1

Genes: WP_026945852.1, WP_026945853.1, WP_026945855.1, WP_026946253.1, WP_026945091.1, WP_026945854.1, WP_026944838.1, WP_026944836.1, WP_035483007.1, WP_026944837.1, WP_026944900.1

Subsystem: Histidine metabolism